MapMan bin: Protein modification > phosphorylation > TKL protein kinase superfamily > protein kinase (Extensin)
Species: Acer truncatum
Database: MapMan bin assignment (PLAZA 5.0)
Identifier: 18.4.1.18
Parent bin: Protein modification > phosphorylation > TKL protein kinase superfamily

Genes assigned to this bin (5):
- Atru.chr1.3761
- Atru.chr7.1593
- Atru.chr5.1954
- Atru.BG.145.p
- Atru.chr6.2770
